# RNA biosynthesis > DNA-dependent RNA polymerase (Pol) complexes > Pol I-V shared regulatory components > subunit 7

Organism: Avicennia marina
Source: MapMan bin assignment (PLAZA 5.0)

Genes assigned to this bin (5):
MSTRG.4098, MSTRG.16970, MSTRG.9927, MSTRG.4096, MSTRG.20492

Identifier: 15.1.6.5
Parent bin: RNA biosynthesis > DNA-dependent RNA polymerase (Pol) complexes > Pol I-V shared regulatory components
